Organism: Lolium perenne
Source: MapMan bin assignment (PLAZA 5.0)

Genes assigned to this bin (1):
- V3.Lp_chr4_0G26422

MapMan bin: Coenzyme metabolism > chlorophyll metabolism > chlorophyll catabolism > PAO-phyllobilin pathway > pheophorbide a oxygenase (PAO)
Identifier: 7.13.2.5.3
Parent bin: Coenzyme metabolism > chlorophyll metabolism > chlorophyll catabolism > PAO-phyllobilin pathway
